Galactose metabolism - Rhizoctonia solani
KEGG pathway rsx00052
Organism: Rhizoctonia solani (Eukaryotes > Fungi > Basidiomycetes > Agaricomycetes)
Projected from a reference pathway through KEGG orthologs, so not all of it need apply to this organism.
Only part of this genome's gene assignments is listed here.
Class: Metabolism > Carbohydrate metabolism

[Galactose degradation, Leloir pathway, galactose => alpha-D-glucose-1P (module M00632, complete in this genome)]
(1) D-Galactose <=> alpha-D-Galactose (R10619, EC 5.1.3.3). Catalysed by aldose 1-epimerase: RhiXN_01110, RhiXN_01121, RhiXN_02625.
(2) alpha-D-Galactose => alpha-D-Galactose 1-phosphate. ATP + alpha-D-Galactose <=> ADP + alpha-D-Galactose 1-phosphate (R01092, EC 2.7.1.6). Catalysed by galactokinase: RhiXN_02626.
(3) alpha-D-Galactose 1-phosphate + UDP-glucose <=> UDP-alpha-D-galactose + D-Glucose 1-phosphate. UDP-glucose + alpha-D-Galactose 1-phosphate <=> D-Glucose 1-phosphate + UDP-alpha-D-galactose (R00955, EC 2.7.7.12). Catalysed by UDPglucose--hexose-1-phosphate uridylyltransferase: RhiXN_02259.
(4) UDP-alpha-D-galactose <=> UDP-glucose. UDP-glucose <=> UDP-alpha-D-galactose (R00291, EC 5.1.3.2). Catalysed by UDP-glucose 4-epimerase: RhiXN_09811.

[Further reactions]
  D-Galactonate => 2-Dehydro-3-deoxy-D-galactonate. D-Galactonate <=> 2-Dehydro-3-deoxy-D-galactonate + H2O (R03033, EC 4.2.1.6). Catalysed by galactonate dehydratase: RhiXN_03932.
  D-Tagatose 6-phosphate <=> D-Tagatose 1,6-bisphosphate. D-Tagatose 6-phosphate + ATP <=> D-Tagatose 1,6-bisphosphate + ADP (R03236, EC 2.7.1.11). Catalysed by 6-phosphofructokinase 1: RhiXN_02939.
  D-Tagatose 6-phosphate <=> D-Tagatose 1,6-bisphosphate. CTP + D-Tagatose 6-phosphate <=> CDP + D-Tagatose 1,6-bisphosphate (R03237, EC 2.7.1.11). Catalysed by 6-phosphofructokinase 1: RhiXN_02939.
  D-Tagatose 6-phosphate <=> D-Tagatose 1,6-bisphosphate. UTP + D-Tagatose 6-phosphate <=> UDP + D-Tagatose 1,6-bisphosphate (R03238, EC 2.7.1.11). Catalysed by 6-phosphofructokinase 1: RhiXN_02939.
  D-Tagatose 6-phosphate <=> D-Tagatose 1,6-bisphosphate. ITP + D-Tagatose 6-phosphate <=> IDP + D-Tagatose 1,6-bisphosphate (R03239, EC 2.7.1.11). Catalysed by 6-phosphofructokinase 1: RhiXN_02939.
  alpha-D-Glucose <=> alpha-D-Glucose 6-phosphate. ATP + alpha-D-Glucose <=> ADP + alpha-D-Glucose 6-phosphate (R01786, EC 2.7.1.1). Catalysed by hexokinase: RhiXN_00609.
  alpha-D-Galactosyl-(1->3)-1D-myo-inositol <=> D-Galactose + myo-Inositol. alpha-D-Galactosyl-(1->3)-1D-myo-inositol + H2O <=> myo-Inositol + D-Galactose (R01194, EC 3.2.1.22). Catalysed by alpha-galactosidase: RhiXN_02662, RhiXN_08389, RhiXN_09385, RhiXN_11608.
  Raffinose => Sucrose. Raffinose + H2O <=> D-Galactose + Sucrose (R01103, EC 3.2.1.22). Catalysed by alpha-galactosidase: RhiXN_02662, RhiXN_08389, RhiXN_09385, RhiXN_11608.
  Sucrose => D-Glucose + D-Fructose. Sucrose + H2O <=> D-Fructose + D-Glucose (R00801, EC 3.2.1.20, 3.2.1.26). Catalysed by alpha-glucosidase: RhiXN_01185, RhiXN_09077, RhiXN_09096; beta-fructofuranosidase: RhiXN_04776.
  Raffinose => Melibiose. Raffinose + H2O <=> Melibiose + D-Fructose (R02410, EC 3.2.1.26). Catalysed by beta-fructofuranosidase: RhiXN_04776.
  Melibiose => D-Galactose + D-Glucose. Melibiose + H2O <=> D-Galactose + D-Glucose (R01101, EC 3.2.1.22). Catalysed by alpha-galactosidase: RhiXN_02662, RhiXN_08389, RhiXN_09385, RhiXN_11608.
  Stachyose => D-Galactose + Raffinose. Stachyose + H2O <=> Raffinose + D-Galactose (R03634, EC 3.2.1.22). Catalysed by alpha-galactosidase: RhiXN_02662, RhiXN_08389, RhiXN_09385, RhiXN_11608.
  Stachyose => D-Gal alpha 1->6D-Gal alpha 1->6D-Glucose. Stachyose + H2O <=> D-Gal alpha 1->6D-Gal alpha 1->6D-Glucose + D-Fructose (R03635, EC 3.2.1.26). Catalysed by beta-fructofuranosidase: RhiXN_04776.
  D-Gal alpha 1->6D-Gal alpha 1->6D-Glucose => Melibiose + D-Galactose. D-Gal alpha 1->6D-Gal alpha 1->6D-Glucose + H2O <=> D-Galactose + Melibiose (R05549, EC 3.2.1.22). Catalysed by alpha-galactosidase: RhiXN_02662, RhiXN_08389, RhiXN_09385, RhiXN_11608.
  D-Glucose 1-phosphate <=> UDP-glucose. UTP + D-Glucose 1-phosphate <=> Diphosphate + UDP-glucose (R00289, EC 2.7.7.9). Catalysed by UTP--glucose-1-phosphate uridylyltransferase: RhiXN_06370.
  D-Glucose 1-phosphate <=> alpha-D-Glucose 6-phosphate (R00959, EC 5.4.2.2). Catalysed by phosphoglucomutase: RhiXN_05683.
  3-beta-D-Galactosyl-sn-glycerol <=> Glycerol + D-Galactose. 3-beta-D-Galactosyl-sn-glycerol + H2O <=> D-Galactose + Glycerol (R01104, EC 3.2.1.22). Catalysed by alpha-galactosidase: RhiXN_02662, RhiXN_08389, RhiXN_09385, RhiXN_11608.
  Epimelibiose <=> D-Mannose + D-Galactose. Epimelibiose + H2O <=> D-Mannose + D-Galactose (R01329, EC 3.2.1.22). Catalysed by alpha-galactosidase: RhiXN_02662, RhiXN_08389, RhiXN_09385, RhiXN_11608.
  Melibiitol <=> D-Sorbitol + D-Galactose. Melibiitol + H2O <=> D-Sorbitol + D-Galactose (R02926, EC 3.2.1.22). Catalysed by alpha-galactosidase: RhiXN_02662, RhiXN_08389, RhiXN_09385, RhiXN_11608.

[Modules complete in this genome]
  Galactose degradation, Leloir pathway, galactose => alpha-D-glucose-1P (M00632)
  UDP-Gal biosynthesis, Gal => UDP-Gal (M00554)
